# Alanine, aspartate and glutamate metabolism - Gymnodraco acuticeps
KEGG pathway gacu00250
Organism: Gymnodraco acuticeps (Eukaryotes > Animals > Fishes > other Teleostei)
The steps and any description are KEGG's general ones. This genome's genes are matched to them by orthology.
Class: Metabolism > Amino acid metabolism

GABA (gamma-Aminobutyrate) shunt (module M00027, complete in this genome):
Step 1: L-Glutamate => 4-Aminobutanoate. L-Glutamate <=> 4-Aminobutanoate + CO2 (R00261, EC 4.1.1.15). Catalysed by glutamate decarboxylase: 117544348, gad2 (117544743), zgc:163121 (117550324), 117556638.
Step 2: 4-Aminobutanoate <=> Succinate semialdehyde. 4-Aminobutanoate + 2-Oxoglutarate <=> Succinate semialdehyde + L-Glutamate (R01648, EC 2.6.1.19). Catalysed by 4-aminobutyrate aminotransferase / (S)-3-amino-2-methylpropionate transaminase: abat (117551486).
Step 3: Succinate semialdehyde => Succinate. Succinate semialdehyde + NAD+ + H2O <=> Succinate + NADH + H+ (R00713, EC 1.2.1.24). Catalysed by succinate-semialdehyde dehydrogenase: aldh5a1 (117536512).

Further reactions:
* L-Glutamate <=> Ammonia + 2-Oxoglutarate. L-Glutamate + NAD+ + H2O <=> 2-Oxoglutarate + Ammonia + NADH + H+ (R00243, EC 1.4.1.3). Catalysed by glutamate dehydrogenase (NAD(P)+): glud1b (117544226), 117555677.
* L-Glutamate <=> Ammonia + 2-Oxoglutarate. L-Glutamate + NADP+ + H2O <=> 2-Oxoglutarate + Ammonia + NADPH + H+ (R00248, EC 1.4.1.3). Catalysed by glutamate dehydrogenase (NAD(P)+): glud1b, 117555677.
* L-Glutamate => L-Glutamine. ATP + L-Glutamate + Ammonia <=> ADP + Orthophosphate + L-Glutamine (R00253, EC 6.3.1.2). Catalysed by glutamine synthetase: 117539961, glula (117558364), glulb (117559087).
* L-Glutamine => Ammonia + L-Glutamate. L-Glutamine + H2O <=> L-Glutamate + Ammonia (R00256, EC 3.5.1.2, 6.3.5.5). Catalysed by glutaminase: gls2b (117539524), glsb (117549476); carbamoyl-phosphate synthase / aspartate carbamoyltransferase / dihydroorotase: cad (117535928).
* Ammonia => Carbamoyl phosphate. 2 ATP + Ammonia + CO2 + H2O <=> 2 ADP + Orthophosphate + Carbamoyl phosphate (R00149, EC 6.3.4.16). Catalysed by carbamoyl-phosphate synthase (ammonia): cps1 (117538394).
* L-Glutamine => Carbamoyl phosphate. 2 ATP + L-Glutamine + HCO3- + H2O <=> 2 ADP + Orthophosphate + L-Glutamate + Carbamoyl phosphate (R00575, EC 6.3.5.5). Catalysed by carbamoyl-phosphate synthase / aspartate carbamoyltransferase / dihydroorotase: cad.
* 2-Oxoglutaramate => 2-Oxoglutarate. 2-Oxoglutaramate + H2O <=> 2-Oxoglutarate + Ammonia (R00269, EC 3.5.1.3). Catalysed by omega-amidase: nit2 (117541133).
* L-Glutamine => D-Glucosamine 6-phosphate. L-Glutamine + D-Fructose 6-phosphate <=> L-Glutamate + D-Glucosamine 6-phosphate (R00768, EC 2.6.1.16). Catalysed by glutamine---fructose-6-phosphate transaminase (isomerizing): gfpt2 (117555962), gfpt1 (117561071).
* L-Glutamine => 5-Phosphoribosylamine. 5-Phosphoribosylamine + Diphosphate + L-Glutamate <=> L-Glutamine + 5-Phospho-alpha-D-ribose 1-diphosphate + H2O (R01072, EC 2.4.2.14). Catalysed by amidophosphoribosyltransferase: ppat (117555198).
* (S)-1-Pyrroline-5-carboxylate <=> L-Glutamate. (S)-1-Pyrroline-5-carboxylate + NAD+ + 2 H2O <=> L-Glutamate + NADH + H+ (R00707, EC 1.2.1.88). Catalysed by 1-pyrroline-5-carboxylate dehydrogenase: aldh4a1 (117560034).
* (S)-1-Pyrroline-5-carboxylate <=> L-Glutamate. (S)-1-Pyrroline-5-carboxylate + NADP+ + 2 H2O <=> L-Glutamate + NADPH + H+ (R00708, EC 1.2.1.88). Catalysed by 1-pyrroline-5-carboxylate dehydrogenase: aldh4a1.
* Citrate => beta-Citryl-L-glutamate. ATP + Citrate + L-Glutamate <=> ADP + Orthophosphate + beta-Citryl-L-glutamate (R10677, EC 6.3.1.17). Catalysed by beta-citrylglutamate/N-acetylaspartylglutamate synthase: rimkla (117541819).
* L-Alanine <=> Pyruvate. L-Alanine + 2-Oxoglutarate <=> Pyruvate + L-Glutamate (R00258, EC 2.6.1.2). Catalysed by alanine transaminase: si:ch211-217a12.1 (117535568), gpt2 (117545343), gpt2l (117557877), 117558340, 117560593, 117560596.
* L-Alanine => Pyruvate. L-Alanine + Glyoxylate <=> Pyruvate + Glycine (R00369, EC 2.6.1.44). Catalysed by alanine-glyoxylate transaminase / (R)-3-amino-2-methylpropionate-pyruvate transaminase: agxt2 (117538951), 117539284; alanine-glyoxylate transaminase / serine-glyoxylate transaminase / serine-pyruvate transaminase: agxtb (117558463), agxta (117559052).
* 2-Oxosuccinamate => Oxaloacetate. 2-Oxosuccinamate + H2O <=> Oxaloacetate + Ammonia (R00348, EC 3.5.1.3). Catalysed by omega-amidase: nit2.
* L-Aspartate <=> Oxaloacetate. L-Aspartate + 2-Oxoglutarate <=> Oxaloacetate + L-Glutamate (R00355, EC 2.6.1.1). Catalysed by aspartate aminotransferase, cytoplasmic: got1 (117538210), 117549538, got1l1 (117561139); aspartate aminotransferase, mitochondrial: 117533335.
* L-Aspartate => Oxaloacetate. L-Aspartate + H2O + Oxygen <=> Oxaloacetate + Ammonia + Hydrogen peroxide (R00357, EC 1.4.3.2). Catalysed by L-amino-acid oxidase: 117538261, 117550024, il4i1 (117562130), 117562636.
* D-Aspartate => Oxaloacetate. D-Aspartate + H2O + Oxygen <=> Oxaloacetate + Ammonia + Hydrogen peroxide (R00359, EC 1.4.3.1). Catalysed by D-aspartate oxidase: 117553820.
* L-Asparagine => L-Aspartate. L-Asparagine + H2O <=> L-Aspartate + Ammonia (R00485, EC 3.5.1.1). Catalysed by L-asparaginase / beta-aspartyl-peptidase: asrgl1 (117552649).
* L-Aspartate => N-Acetyl-L-aspartate. Acetyl-CoA + L-Aspartate <=> CoA + N-Acetyl-L-aspartate (R00487, EC 2.3.1.17). Catalysed by aspartate N-acetyltransferase: aspnat (117539222).
* N-Acetyl-L-aspartate => L-Aspartate. N-Acetyl-L-aspartate + H2O <=> Acetate + L-Aspartate (R00488, EC 3.5.1.15). Catalysed by aspartoacylase: aspa (117557259).
* L-Aspartate => N6-(1,2-Dicarboxyethyl)-AMP. GTP + IMP + L-Aspartate <=> GDP + Orthophosphate + N6-(1,2-Dicarboxyethyl)-AMP (R01135, EC 6.3.4.4). Catalysed by adenylosuccinate synthase: adss1 (117550198), adss2l (117552884), adss2 (117560820).
* N6-(1,2-Dicarboxyethyl)-AMP => Fumarate. N6-(1,2-Dicarboxyethyl)-AMP <=> Fumarate + AMP (R01083, EC 4.3.2.2). Catalysed by adenylosuccinate lyase: adsl (117535519).
* L-Aspartate => N-Carbamoyl-L-aspartate. Carbamoyl phosphate + L-Aspartate <=> Orthophosphate + N-Carbamoyl-L-aspartate (R01397, EC 2.1.3.2). Catalysed by carbamoyl-phosphate synthase / aspartate carbamoyltransferase / dihydroorotase: cad.
* L-Aspartate => N-(L-Arginino)succinate. ATP + L-Citrulline + L-Aspartate <=> AMP + Diphosphate + N-(L-Arginino)succinate (R01954, EC 6.3.4.5). Catalysed by argininosuccinate synthase: ass1 (117538884).
* N-(L-Arginino)succinate => Fumarate. N-(L-Arginino)succinate <=> Fumarate + L-Arginine (R01086, EC 4.3.2.1). Catalysed by argininosuccinate lyase: asl (117540211).
* N-Acetyl-L-aspartate => N-Acetylaspartylglutamate. ATP + N-Acetyl-L-aspartate + L-Glutamate <=> ADP + Orthophosphate + N-Acetylaspartylglutamate (R10678, EC 6.3.2.41). Catalysed by beta-citrylglutamate/N-acetylaspartylglutamate synthase: rimkla.

Modules complete in this genome:
* GABA (gamma-Aminobutyrate) shunt (M00027)
